MapMan bin: Protein homeostasis > protein quality control
Species: Fragaria vesca
Database: MapMan bin assignment (PLAZA 5.0)
Identifier: 19.1
Parent bin: Protein homeostasis
Child terms with annotated genes: Protein homeostasis > protein quality control > ER Quality Control (ERQC) machinery (19); Protein homeostasis > protein quality control > ribosome-associated chaperone activities (11); Protein homeostasis > protein quality control > mitochondrial Hsp70 chaperone system (5); Protein homeostasis > protein quality control > plastidial Hsp70 chaperone system (6); Protein homeostasis > protein quality control > cytosolic  Hsp70 chaperone system (31); Protein homeostasis > protein quality control > Hsp90 chaperone system (13); Protein homeostasis > protein quality control > Hsp60 chaperone system (10); Protein homeostasis > protein quality control > smallHsp holdase chaperone activities (18)

Protein homeostasis > protein quality control > ER Quality Control (ERQC) machinery (19):
FvH4_6g31170, FvH4_6g39720, FvH4_6g11110, FvH4_6g07360, FvH4_6g00230, FvH4_5g16460, FvH4_2g40990, FvH4_5g09940, FvH4_3g02660, FvH4_5g28990, FvH4_1g23470, FvH4_3g05640, FvH4_4g01870, FvH4_6g15690, FvH4_3g22620, FvH4_5g39520, FvH4_4g22170, FvH4_4g02250, FvH4_4g21990

Protein homeostasis > protein quality control > ribosome-associated chaperone activities (11):
FvH4_1g11431, FvH4_1g11450, FvH4_3g41490, FvH4_4g18280, FvH4_5g13920, FvH4_5g18511, FvH4_5g00881, FvH4_5g13880, FvH4_7g33010, FvH4_2g17680, FvH4_7g04351

Protein homeostasis > protein quality control > mitochondrial Hsp70 chaperone system (5):
- FvH4_2g18630
- FvH4_2g11170
- FvH4_7g00600
- FvH4_5g36030
- FvH4_3g23521

Protein homeostasis > protein quality control > plastidial Hsp70 chaperone system (6):
FvH4_6g30510, FvH4_5g38490, FvH4_7g07430, FvH4_5g17580, FvH4_1g29620, FvH4_6g29530

Protein homeostasis > protein quality control > cytosolic  Hsp70 chaperone system (31):
FvH4_3g09490, FvH4_5g00710, FvH4_7g22170, FvH4_5g15390, FvH4_5g01500, FvH4_2g15170, FvH4_5g00890, FvH4_6g26690, FvH4_6g11390, FvH4_6g11350, FvH4_3g39130, FvH4_5g34480, FvH4_2g09560, FvH4_3g26170, FvH4_4g15410, FvH4_7g09000, FvH4_2g09550, FvH4_5g00700, FvH4_6g14090, FvH4_7g29010, FvH4_1g00710, FvH4_5g26910, FvH4_4g22760, FvH4_5g15710, FvH4_3g08630,
FvH4_7g22130, FvH4_7g09580, FvH4_4g35640, FvH4_3g26220, FvH4_2g30150, FvH4_7g05270

Protein homeostasis > protein quality control > Hsp90 chaperone system (13):
- FvH4_1g28480
- FvH4_2g12740
- FvH4_2g13180
- FvH4_2g25540
- FvH4_2g38300
- FvH4_3g42240
- FvH4_4g29020
- FvH4_5g09920
- FvH4_6g41100
- FvH4_7g11950
- FvH4_7g30260
- FvH4_7g30272
- FvH4_7g30490

Protein homeostasis > protein quality control > Hsp60 chaperone system (10):
FvH4_3g12390 FvH4_1g09160 FvH4_4g05420 FvH4_3g45800 FvH4_7g08830 FvH4_2g19800 FvH4_4g32620 FvH4_4g28740 FvH4_6g33450 FvH4_3g31450

Protein homeostasis > protein quality control > smallHsp holdase chaperone activities (18):
FvH4_3g37360 FvH4_2g31370 FvH4_2g31371 FvH4_6g02120 FvH4_1g07080 FvH4_6g29880 FvH4_3g37330 FvH4_7g27540 FvH4_7g32800 FvH4_6g35450 FvH4_3g38620 FvH4_3g35270 FvH4_7g23710 FvH4_5g18720 FvH4_3g21680 FvH4_6g21590 FvH4_3g37320 FvH4_7g23650
